Organism: Acidocella MX-AZ03, genome GCF_027626035.1 (Alphaproteobacteria); 10 of 11 orthologous groups of one pathway present.

- IlvA, Threonine deaminase (COG1171; EC 4.3.1.19): GT370_RS16735 (WP_008495001.1, 315 aa)
  L-threonine = 2-oxobutanoate + NH4(+)
- IlvB, Acetolactate synthase large subunit (COG0028; EC 2.2.1.6): GT370_RS08985 (WP_039884838.1, 592 aa), GT370_RS09940 (WP_270184308.1, 156 aa), GT370_RS09945 (WP_270184309.1, 235 aa), GT370_RS09950 (WP_270184310.1, 142 aa), GT370_RS12605 (WP_270183150.1, 405 aa), GT370_RS14655 (WP_008493880.1, 557 aa), GT370_RS16365 (WP_270183401.1, 565 aa), GT370_RS19975 (WP_008495508.1, 526 aa)
  2 pyruvate + H(+) = (2S)-2-acetolactate + CO2
- IlvH, Acetolactate synthase small subunit (COG0440; EC 2.2.1.6): GT370_RS16360 (WP_008494920.1, 169 aa)
  2 pyruvate + H(+) = (2S)-2-acetolactate + CO2
- IlvC, Ketol-acid reductoisomerase (COG0059; EC 1.1.1.86): GT370_RS16560 (WP_008494962.1, 339 aa)
  (1) (2R)-2,3-dihydroxy-3-methylbutanoate + NADP(+) = (2S)-2-acetolactate + NADPH + H(+). (2) (2R,3R)-2,3-dihydroxy-3-methylpentanoate + NADP(+) = (S)-2-ethyl-2-hydroxy-3-oxobutanoate + NADPH + H(+)
- IlvD, Dihydroxyacid dehydratase (COG0129; EC 4.2.1.9): GT370_RS03050 (WP_008495817.1, 609 aa), GT370_RS09535 (WP_008492003.1, 614 aa), GT370_RS18970 (WP_008495340.1, 577 aa), GT370_RS19945 (WP_008495504.1, 574 aa)
  (2R)-2,3-dihydroxy-3-methylbutanoate = 3-methyl-2-oxobutanoate + H2O
- LeuA, Isopropylmalate synthase (COG0119; EC 2.3.3.13): GT370_RS00610 (WP_008493762.1, 524 aa)
  3-methyl-2-oxobutanoate + acetyl-CoA + H2O = (2S)-2-isopropylmalate + CoA + H(+)
- LeuC, 3-isopropylmalate dehydratase large subunit (COG0065; EC 4.2.1.33): GT370_RS12260 (WP_008494343.1, 467 aa)
  (2R,3S)-3-isopropylmalate = (2S)-2-isopropylmalate
- LeuD, 3-isopropylmalate dehydratase small subunit (COG0066; EC 4.2.1.33): GT370_RS12265 (WP_008494342.1, 204 aa)
  (2R,3S)-3-isopropylmalate = (2S)-2-isopropylmalate
- IlvE, Branched-chain amino acid aminotransferase (COG0115; EC 2.6.1.42): GT370_RS14105 (WP_270183255.1, 188 aa), GT370_RS14820 (WP_008493850.1, 364 aa)
  L-leucine + 2-oxoglutarate = 4-methyl-2-oxopentanoate + L-glutamate
- AspB, Alanine aminotransferase (COG0436; EC 2.6.1.2): GT370_RS09405 (WP_008492029.1, 400 aa), GT370_RS09695 (WP_008491965.1, 386 aa), GT370_RS16775 (WP_039885509.1, 393 aa)
  L-alanine + 2-oxoglutarate = pyruvate + L-glutamate
Not found in this genome: TyrB (COG1448)

Pathway or system: Isoleucine, leucine, valine biosynthesis.
